MapMan bin: Vesicle trafficking > multi-pathway trafficking regulation > vesicle tethering > RAB-GTPase membrane association > RAB-GDI displacement factor (GDF) activities
Species: Arabidopsis thaliana
Database: MapMan bin assignment (MapMan store resource 532)
Identifier: 22.5.2.4.3
Parent bin: Vesicle trafficking > multi-pathway trafficking regulation > vesicle tethering > RAB-GTPase membrane association
Child terms with annotated genes: Vesicle trafficking > multi-pathway trafficking regulation > vesicle tethering > RAB-GTPase membrane association > RAB-GDI displacement factor (GDF) activities > A-class Rab-GDF protein (3); Vesicle trafficking > multi-pathway trafficking regulation > vesicle tethering > RAB-GTPase membrane association > RAB-GDI displacement factor (GDF) activities > B-G-class Rab-GDF protein (16); Vesicle trafficking > multi-pathway trafficking regulation > vesicle tethering > RAB-GTPase membrane association > RAB-GDI displacement factor (GDF) activities > H-class Rab-GDF protein (1)

Vesicle trafficking > multi-pathway trafficking regulation > vesicle tethering > RAB-GTPase membrane association > RAB-GDI displacement factor (GDF) activities > A-class Rab-GDF protein (3):
PRA1.A1, PRA1.A2, PRA1.A3

Vesicle trafficking > multi-pathway trafficking regulation > vesicle tethering > RAB-GTPase membrane association > RAB-GDI displacement factor (GDF) activities > B-G-class Rab-GDF protein (16):
AT4G00005 MPI7 PRA1.B1 PRA1.B2 PRA1.B3 PRA1.B4 PRA1.B5 PRA1.B6 PRA1.C PRA1.E PRA1.F1 PRA1.F4 PRA1.G1 PRA1.G2 PRA7 PRA8

Vesicle trafficking > multi-pathway trafficking regulation > vesicle tethering > RAB-GTPase membrane association > RAB-GDI displacement factor (GDF) activities > H-class Rab-GDF protein (1):
- PRA1.H (prenylated RAB acceptor 1.H)
